TCA cycle in Tetrasphaera HKS02

Genome GCF_009707485.1 (Actinomycetota); 10 of 16 orthologous groups present.

- GltA, Citrate synthase (COG0372; EC 2.3.3.16): GKE56_RS15255 (WP_154685265.1, 365 aa)
  oxaloacetate + acetyl-CoA + H2O = citrate + CoA + H(+)
- AcnA, Aconitase A (COG1048; EC 4.2.1.3): GKE56_RS06100 (WP_154683776.1, 935 aa)
  citrate = D-threo-isocitrate
- IcdM, Isocitrate dehydrogenase (COG2838; EC 1.1.1.42): GKE56_RS00205 (WP_154682847.1, 736 aa)
  D-threo-isocitrate + NADP(+) = 2-oxoglutarate + CO2 + NADPH
- LeuB, Isocitrate dehydrogenase (COG0473; EC 1.1.1.42): GKE56_RS08300 (WP_154684141.1, 353 aa)
  D-threo-isocitrate + NADP(+) = 2-oxoglutarate + CO2 + NADPH
- SucA, 2-oxoglutarate dehydrogenase complex, dehydrogenase (E1) component (COG0567; EC 1.2.4.2): GKE56_RS08635 (WP_154685699.1, 1278 aa)
  N(6)-[(R)-lipoyl]-L-lysyl-[protein] + 2-oxoglutarate + H(+) = N(6)-[(R)-S(8)-succinyldihydrolipoyl]-L-lysyl-[protein] + CO2
- SucD, Succinyl-CoA synthetase, alpha subunit (COG0074; EC 6.2.1.5): GKE56_RS00045 (WP_154682824.1, 297 aa), GKE56_RS00170 (WP_230209064.1, 499 aa)
  succinate + ATP + CoA = succinyl-CoA + ADP + phosphate
- SucC, Succinyl-CoA synthetase, beta subunit (COG0045; EC 6.2.1.5): GKE56_RS00040 (WP_154682823.1, 400 aa)
  succinate + ATP + CoA = succinyl-CoA + ADP + phosphate
- SdhA, Succinate dehydrogenase, flavoprotein subunit (COG1053; EC 1.3.5.1): GKE56_RS00275 (WP_154682860.1, 591 aa), GKE56_RS03230 (WP_154683330.1, 632 aa)
  a quinone + succinate = fumarate + a quinol
- SdhB/FrdB, Succinate dehydrogenase, Fe-S protein subunit (COG0479; EC 1.3.5.1): GKE56_RS00270 (WP_154682859.1, 253 aa), GKE56_RS03235 (WP_154683331.1, 250 aa)
  a quinone + succinate = fumarate + a quinol
- Mdh, Malate dehydrogenase (COG0039; EC 1.1.1.37): GKE56_RS00190 (WP_154682845.1, 330 aa)
  (S)-malate + NAD(+) = oxaloacetate + NADH + H(+)
Not found in this genome: AcnB (COG1049), Icd (COG0538), TtdA (COG1951), FumA (COG1838), FumC (COG0114), AllD (COG2055)
